# Enzyme classification > EC_3 hydrolases > EC_3.6 hydrolase acting on acid anhydride

Organism: Eucalyptus grandis
Source: MapMan bin assignment (PLAZA 5.0)

Genes assigned to this bin (22):
- LOC104456502 (adenylylsulfatase HINT3)
- LOC104441258 (bifunctional bis(5'-adenosyl)-triphosphatase/adenylylsulfatase FHIT)
- LOC104417894 (probable apyrase 7)
- LOC104414477 (dCTP pyrophosphatase 1)
- LOC104426342 (uncharacterized LOC104426342)
- LOC104440787 (katanin p60 ATPase-containing subunit A-like 2)
- LOC104456332 (dCTP pyrophosphatase 1)
- LOC104421638 (ATPase GET3B)
- LOC104456059 (inosine triphosphate pyrophosphatase)
- LOC104427613 (dCTP pyrophosphatase 1)
- LOC104417636 (manganese-dependent ADP-ribose/CDP-alcohol diphosphatase)
- LOC104442563 (apyrase 2)
- LOC104425422 (14 kDa zinc-binding protein)
- LOC104425991 (dCTP pyrophosphatase 1)
- LOC104442317 (probable apyrase 7)
- LOC104438510 (nudix hydrolase 19, chloroplastic)
- LOC104454236 (ATPase GET3B)
- LOC104441259 (bifunctional bis(5'-adenosyl)-triphosphatase/adenylylsulfatase FHIT)
- LOC104425685 (dCTP pyrophosphatase 1)
- LOC104445794 (14 kDa zinc-binding protein)
- Eucgr.K02095
- LOC104442229 (spastin)

Identifier: 50.3.6
Parent bin: Enzyme classification > EC_3 hydrolases
